Inositol phosphate metabolism - Dipodomys ordii (Ord's kangaroo rat)
KEGG pathway dord00562
Organism: Dipodomys ordii (Ord's kangaroo rat) (Eukaryotes > Animals > Mammals > Rodents)
Derived from the reference map by orthology, which does not show that the pathway is active here.
Class: Metabolism > Carbohydrate metabolism

[Inositol phosphate metabolism, PI=> PIP2 => Ins(1,4,5)P3 => Ins(1,3,4,5)P4 (module M00130, complete in this genome)]
Step 1: 1-Phosphatidyl-D-myo-inositol => 1-Phosphatidyl-1D-myo-inositol 4-phosphate. ATP + 1-Phosphatidyl-D-myo-inositol <=> ADP + 1-Phosphatidyl-1D-myo-inositol 4-phosphate (R03361, EC 2.7.1.67). Catalysed by phosphatidylinositol 4-kinase A: Pi4ka (105997182); phosphatidylinositol 4-kinase type 2: Pi4k2b (105980157), Pi4k2a (105986749); phosphatidylinositol 4-kinase B: Pi4kb (105984898).
Step 2: 1-Phosphatidyl-1D-myo-inositol 4-phosphate => 1-Phosphatidyl-D-myo-inositol 4,5-bisphosphate. ATP + 1-Phosphatidyl-1D-myo-inositol 4-phosphate <=> ADP + 1-Phosphatidyl-D-myo-inositol 4,5-bisphosphate (R03469, EC 2.7.1.68). Catalysed by 1-phosphatidylinositol-4-phosphate 5-kinase: Pip5k1a (105984733), Pip5k1b (105987270), Pip5k1c (105990441); phosphatidylinositol-4-phosphate 5-kinase-like protein 1: Pip5kl1 (105989373).
Step 3: 1-Phosphatidyl-D-myo-inositol 4,5-bisphosphate => D-myo-Inositol 1,4,5-trisphosphate. 1-Phosphatidyl-D-myo-inositol 4,5-bisphosphate + H2O <=> D-myo-Inositol 1,4,5-trisphosphate + 1,2-Diacyl-sn-glycerol (R03435, EC 3.1.4.11). Catalysed by phosphatidylinositol phospholipase C, gamma-1: Plcg1 (105981663); phosphatidylinositol phospholipase C, delta: Plcd4 (105987128), Plcd1 (105996244), Plcd3 (105997497); phosphatidylinositol phospholipase C, beta: Plcb2 (105981148), Plcb1 (105981715), Plcb4 (105981749), Plcb3 (105989246); phosphatidylinositol phospholipase C, gamma-2: Plcg2 (105982979); phosphatidylinositol phospholipase C, epsilon: Plce1 (105999384); phosphatidylinositol phospholipase C, eta: Plch1 (105985539), Plch2 (105997159).
Step 4: D-myo-Inositol 1,4,5-trisphosphate => 1D-myo-Inositol 1,3,4,5-tetrakisphosphate. ATP + D-myo-Inositol 1,4,5-trisphosphate <=> ADP + 1D-myo-Inositol 1,3,4,5-tetrakisphosphate (R03433, EC 2.7.1.127). Catalysed by 1D-myo-inositol-triphosphate 3-kinase: Itpka (105981006), Itpkb (105986386), Itpkc (105998096).

[Inositol phosphate metabolism, Ins(1,3,4,5)P4 => Ins(1,3,4)P3 => myo-inositol (module M00131, complete in this genome)]
Step 1: 1D-myo-Inositol 1,3,4,5-tetrakisphosphate => 1D-myo-Inositol 1,3,4-trisphosphate. 1D-myo-Inositol 1,3,4,5-tetrakisphosphate + H2O <=> 1D-myo-Inositol 1,3,4-trisphosphate + Orthophosphate (R03430, EC 3.1.3.56). Catalysed by inositol polyphosphate 5-phosphatase INPP5A: Inpp5a (105989698); inositol polyphosphate 5-phosphatase INPP5J/K: Inpp5j (105984156), Inpp5k (105985678).
Step 2: 1D-myo-Inositol 1,3,4-trisphosphate => D-myo-Inositol 3,4-bisphosphate. 1D-myo-Inositol 1,3,4-trisphosphate + H2O <=> D-myo-Inositol 3,4-bisphosphate + Orthophosphate (R03427, EC 3.1.3.57). Catalysed by inositol polyphosphate 1-phosphatase: Inpp1 (105993739).
Step 3: D-myo-Inositol 3,4-bisphosphate => 1D-myo-Inositol 3-phosphate. D-myo-Inositol 3,4-bisphosphate + H2O <=> 1D-myo-Inositol 3-phosphate + Orthophosphate (R04372, EC 3.1.3.66). Catalysed by inositol polyphosphate-4-phosphatase: Inpp4a (105988275), Inpp4b (105995705).
Step 4: 1D-myo-Inositol 3-phosphate => myo-Inositol. 1D-myo-Inositol 3-phosphate + H2O <=> myo-Inositol + Orthophosphate (R01187, EC 3.1.3.25). Catalysed by myo-inositol-1(or 4)-monophosphatase: Impa1 (105982831), Impa2 (105993790).

[Inositol phosphate metabolism, Ins(1,3,4)P3 => phytate (module M00132, complete in this genome)]
Step 1: 1D-myo-Inositol 1,3,4-trisphosphate => 1D-myo-Inositol 1,3,4,6-tetrakisphosphate. ATP + 1D-myo-Inositol 1,3,4-trisphosphate <=> ADP + 1D-myo-Inositol 1,3,4,6-tetrakisphosphate (R03429, EC 2.7.1.159). Catalysed by inositol-1,3,4-trisphosphate 5/6-kinase / inositol-tetrakisphosphate 1-kinase: Itpk1 (105986629).
Step 2: 1D-myo-Inositol 1,3,4,6-tetrakisphosphate => 1D-myo-Inositol 1,3,4,5,6-pentakisphosphate. ATP + 1D-myo-Inositol 1,3,4,6-tetrakisphosphate <=> ADP + 1D-myo-Inositol 1,3,4,5,6-pentakisphosphate (R03478, EC 2.7.1.140). Catalysed by inositol-polyphosphate multikinase: Ipmk (105986337).
Step 3: 1D-myo-Inositol 1,3,4,5,6-pentakisphosphate => Phytic acid. Phytic acid + ADP <=> 1D-myo-Inositol 1,3,4,5,6-pentakisphosphate + ATP (R05202, EC 2.7.1.158). Catalysed by inositol-pentakisphosphate 2-kinase: Ippk (105993201).

[Further reactions]
  1-Phosphatidyl-D-myo-inositol => Inositol 1-phosphate. 1-Phosphatidyl-D-myo-inositol + H2O <=> Inositol 1-phosphate + 1,2-Diacyl-sn-glycerol (R03332, EC 3.1.4.11). Catalysed by phosphatidylinositol phospholipase C, gamma-1: Plcg1; phosphatidylinositol phospholipase C, delta: Plcd4, Plcd1, Plcd3; phosphatidylinositol phospholipase C, beta: Plcb2, Plcb1, Plcb4, Plcb3; phosphatidylinositol phospholipase C, gamma-2: Plcg2; phosphatidylinositol phospholipase C, epsilon: Plce1; phosphatidylinositol phospholipase C, eta: Plch1, Plch2.
  Inositol 1-phosphate => myo-Inositol. Inositol 1-phosphate + H2O <=> myo-Inositol + Orthophosphate (R01185, EC 3.1.3.25). Catalysed by myo-inositol-1(or 4)-monophosphatase: Impa1, Impa2.
  3-Oxopropanoate => Acetyl-CoA. 3-Oxopropanoate + CoA + NAD+ <=> Acetyl-CoA + CO2 + NADH + H+ (R00705, EC 1.2.1.18, 1.2.1.27). Catalysed by malonate-semialdehyde dehydrogenase (acetylating) / methylmalonate-semialdehyde dehydrogenase: Aldh6a1 (105984836).
  3-Oxopropanoate => Acetyl-CoA. 3-Oxopropanoate + CoA + NADP+ <=> Acetyl-CoA + CO2 + NADPH + H+ (R00706, EC 1.2.1.18). Catalysed by malonate-semialdehyde dehydrogenase (acetylating) / methylmalonate-semialdehyde dehydrogenase: Aldh6a1.
  Glycerone phosphate => D-Glyceraldehyde 3-phosphate. D-Glyceraldehyde 3-phosphate <=> Glycerone phosphate (R01015, EC 5.3.1.1). Catalysed by triosephosphate isomerase (TIM): Tpi1 (105991082).
  myo-Inositol => D-Glucuronate. myo-Inositol + Oxygen <=> D-Glucuronate + H2O (R01184, EC 1.13.99.1). Catalysed by inositol oxygenase: Miox (105992761).
  myo-Inositol => 1-Phosphatidyl-D-myo-inositol. CDP-diacylglycerol + myo-Inositol <=> CMP + 1-Phosphatidyl-D-myo-inositol (R01802, EC 2.7.8.11). Catalysed by CDP-diacylglycerol--inositol 3-phosphatidyltransferase: Cdipt (105982212).
  1-Phosphatidyl-D-myo-inositol => 1-Phosphatidyl-1D-myo-inositol 3-phosphate. ATP + 1-Phosphatidyl-D-myo-inositol <=> ADP + 1-Phosphatidyl-1D-myo-inositol 3-phosphate (R03362, EC 2.7.1.137, 2.7.1.154). Catalysed by phosphatidylinositol 3-kinase: Pik3c3 (105984564); phosphatidylinositol-4-phosphate 3-kinase: Pik3c2b (105986508), Pik3c2g (105992228), Pik3c2a (105999172).
  1-Phosphatidyl-1D-myo-inositol 3-phosphate => 1-Phosphatidyl-D-myo-inositol. 1-Phosphatidyl-1D-myo-inositol 3-phosphate + H2O <=> 1-Phosphatidyl-D-myo-inositol + Orthophosphate (R03363, EC 3.1.3.64, 3.1.3.67). Catalysed by myotubularin: Mtm1 (105992889); phosphatidylinositol-3,4,5-trisphosphate 3-phosphatase and dual-specificity protein phosphatase PTEN: Pten (105986227).
  Phosphatidylinositol-3,4,5-trisphosphate => 1-Phosphatidyl-D-myo-inositol 4,5-bisphosphate. Phosphatidylinositol-3,4,5-trisphosphate + H2O <=> 1-Phosphatidyl-D-myo-inositol 4,5-bisphosphate + Orthophosphate (R04513, EC 3.1.3.67). Catalysed by phosphatidylinositol-3,4,5-trisphosphate 3-phosphatase and dual-specificity protein phosphatase PTEN: Pten.
  1-Phosphatidyl-D-myo-inositol 4,5-bisphosphate => 1-Phosphatidyl-1D-myo-inositol 4-phosphate. 1-Phosphatidyl-D-myo-inositol 4,5-bisphosphate + H2O <=> 1-Phosphatidyl-1D-myo-inositol 4-phosphate + Orthophosphate (R04404, EC 3.1.3.36). Catalysed by inositol polyphosphate 5-phosphatase INPP5B/F: Inpp5b (105986184), Ocrl (105987014); inositol polyphosphate 5-phosphatase INPP5E: Inpp5e (105995602); synaptojanin: Synj2 (105991813), Synj1 (105994100).
  1-Phosphatidyl-1D-myo-inositol 4-phosphate => 1-Phosphatidyl-1D-myo-inositol 3,4-bisphosphate. ATP + 1-Phosphatidyl-1D-myo-inositol 4-phosphate <=> ADP + 1-Phosphatidyl-1D-myo-inositol 3,4-bisphosphate (R05795, EC 2.7.1.154). Catalysed by phosphatidylinositol-4-phosphate 3-kinase: Pik3c2b, Pik3c2g, Pik3c2a.
  1-Phosphatidyl-1D-myo-inositol 3,4-bisphosphate => 1-Phosphatidyl-1D-myo-inositol 3-phosphate. 1-Phosphatidyl-1D-myo-inositol 3,4-bisphosphate + H2O <=> 1-Phosphatidyl-1D-myo-inositol 3-phosphate + Orthophosphate (R07299, EC 3.1.3.66). Catalysed by inositol polyphosphate-4-phosphatase: Inpp4a, Inpp4b.
  1-Phosphatidyl-1D-myo-inositol 3-phosphate => 1-Phosphatidyl-1D-myo-inositol 3,5-bisphosphate. ATP + 1-Phosphatidyl-1D-myo-inositol 3-phosphate <=> ADP + 1-Phosphatidyl-1D-myo-inositol 3,5-bisphosphate (R05802, EC 2.7.1.150). Catalysed by 1-phosphatidylinositol-3-phosphate 5-kinase: Pikfyve (105985981).
  1-Phosphatidyl-1D-myo-inositol 3,5-bisphosphate => 1-Phosphatidyl-1D-myo-inositol 5-phosphate. 1-Phosphatidyl-1D-myo-inositol 3,5-bisphosphate + H2O <=> 1-Phosphatidyl-1D-myo-inositol 5-phosphate + Orthophosphate (R10928, EC 3.1.3.95). Catalysed by myotubularin: Mtm1; myotubularin-related protein 1/2: Mtmr2 (105980758), Mtmr1 (105992885); myotubularin-related protein 3/4: Mtmr4 (105983490), Mtmr3 (105984295); myotubularin-related protein 6/7/8: Mtmr7 (105993599), Mtmr8 (105999316), Mtmr6 (106000814); myotubularin-related protein 14: Mtmr14 (105981369).
  1-Phosphatidyl-1D-myo-inositol 5-phosphate => 1-Phosphatidyl-D-myo-inositol 4,5-bisphosphate. ATP + 1-Phosphatidyl-1D-myo-inositol 5-phosphate <=> ADP + 1-Phosphatidyl-D-myo-inositol 4,5-bisphosphate (R05803, EC 2.7.1.149). Catalysed by 1-phosphatidylinositol-5-phosphate 4-kinase: Pip4k2a (105984505), Pip4k2c (105990088), Pip4k2b (106002180).
  1-Phosphatidyl-D-myo-inositol 4,5-bisphosphate => Phosphatidylinositol-3,4,5-trisphosphate. ATP + 1-Phosphatidyl-D-myo-inositol 4,5-bisphosphate <=> ADP + Phosphatidylinositol-3,4,5-trisphosphate (R04545, EC 2.7.1.153). Catalysed by phosphatidylinositol-4,5-bisphosphate 3-kinase catalytic subunit alpha/beta/delta: Pik3cd (105999080), Pik3cb (105999614), 106000559, Pik3ca (106001473); phosphatidylinositol-4,5-bisphosphate 3-kinase catalytic subunit gamma: Pik3cg (105999671).
  Phosphatidylinositol-3,4,5-trisphosphate => 1-Phosphatidyl-1D-myo-inositol 3,4-bisphosphate. Phosphatidylinositol-3,4,5-trisphosphate + H2O <=> 1-Phosphatidyl-1D-myo-inositol 3,4-bisphosphate + Orthophosphate (R09827, EC 3.1.3.36, 3.1.3.86). Catalysed by inositol polyphosphate 5-phosphatase INPP5B/F: Inpp5b, Ocrl; phosphatidylinositol-3,4,5-trisphosphate 5-phosphatase 1: Inpp5d (105981390); phosphatidylinositol-3,4,5-trisphosphate 5-phosphatase 2: Inppl1 (105983930); inositol polyphosphate 5-phosphatase INPP5E: Inpp5e; synaptojanin: Synj2, Synj1.
  1-Phosphatidyl-1D-myo-inositol 3,5-bisphosphate => 1-Phosphatidyl-1D-myo-inositol 3-phosphate. 1-Phosphatidyl-1D-myo-inositol 3,5-bisphosphate + H2O <=> 1-Phosphatidyl-1D-myo-inositol 3-phosphate + Orthophosphate (R12124, EC 3.1.3.-). Catalysed by phosphatidylinositol 3,5-bisphosphate 5-phosphatase: Fig4 (105990118).
  1-Phosphatidyl-1D-myo-inositol 4-phosphate => 1-Phosphatidyl-D-myo-inositol. 1-Phosphatidyl-1D-myo-inositol 4-phosphate + H2O <=> 1-Phosphatidyl-D-myo-inositol + Orthophosphate (R11680, EC 3.1.3.-). Catalysed by phosphatidylinositol 4-phosphatase: Sacm1l (105996284).
  D-myo-Inositol 1,4,5-trisphosphate => 1D-myo-Inositol 1,4-bisphosphate. D-myo-Inositol 1,4,5-trisphosphate + H2O <=> 1D-myo-Inositol 1,4-bisphosphate + Orthophosphate (R03394, EC 3.1.3.56). Catalysed by inositol polyphosphate 5-phosphatase INPP5A: Inpp5a; inositol polyphosphate 5-phosphatase INPP5J/K: Inpp5j, Inpp5k.
  1D-myo-Inositol 1,4-bisphosphate => myo-Inositol 4-phosphate. 1D-myo-Inositol 1,4-bisphosphate + H2O <=> myo-Inositol 4-phosphate + Orthophosphate (R03393, EC 3.1.3.57). Catalysed by inositol polyphosphate 1-phosphatase: Inpp1.
  myo-Inositol 4-phosphate => myo-Inositol. myo-Inositol 4-phosphate + H2O <=> myo-Inositol + Orthophosphate (R01186, EC 3.1.3.25). Catalysed by myo-inositol-1(or 4)-monophosphatase: Impa1, Impa2.
  D-myo-Inositol 1,4,5-trisphosphate => 1D-myo-Inositol 1,4,5,6-tetrakisphosphate. ATP + D-myo-Inositol 1,4,5-trisphosphate <=> ADP + 1D-myo-Inositol 1,4,5,6-tetrakisphosphate (R05800, EC 2.7.1.151). Catalysed by inositol-polyphosphate multikinase: Ipmk.
  1D-myo-Inositol 1,4,5,6-tetrakisphosphate => 1D-myo-Inositol 1,3,4,5,6-pentakisphosphate. ATP + 1D-myo-Inositol 1,4,5,6-tetrakisphosphate <=> ADP + 1D-myo-Inositol 1,3,4,5,6-pentakisphosphate (R05801, EC 2.7.1.151). Catalysed by inositol-polyphosphate multikinase: Ipmk.
  1D-myo-Inositol 1,3,4,5-tetrakisphosphate => D-myo-Inositol 1,4,5-trisphosphate. 1D-myo-Inositol 1,3,4,5-tetrakisphosphate + H2O <=> D-myo-Inositol 1,4,5-trisphosphate + Orthophosphate (R03434, EC 3.1.3.62). Catalysed by multiple inositol-polyphosphate phosphatase / 2,3-bisphosphoglycerate 3-phosphatase: Minpp1 (105986352).
  1D-myo-Inositol 1,3,4-trisphosphate => 1D-myo-Inositol 1,3,4,5-tetrakisphosphate. ATP + 1D-myo-Inositol 1,3,4-trisphosphate <=> ADP + 1D-myo-Inositol 1,3,4,5-tetrakisphosphate (R03428, EC 2.7.1.159). Catalysed by inositol-1,3,4-trisphosphate 5/6-kinase / inositol-tetrakisphosphate 1-kinase: Itpk1.
  Phytic acid => 1-Diphosinositol pentakisphosphate. ATP + Phytic acid <=> ADP + 1-Diphosinositol pentakisphosphate (R05799, EC 2.7.4.24). Catalysed by inositol-hexakisphosphate/diphosphoinositol-pentakisphosphate 1-kinase: Ppip5k1 (105981142), Ppip5k2 (105989826).
  1-Diphosinositol pentakisphosphate => 1D-myo-Inositol 1,5-bis(diphosphate) 2,3,4,6-tetrakisphosphate. ATP + 1-Diphosinositol pentakisphosphate <=> ADP + 1D-myo-Inositol 1,5-bis(diphosphate) 2,3,4,6-tetrakisphosphate (R10548, EC 2.7.4.21). Catalysed by inositol-hexakisphosphate 5-kinase: Ip6k1 (105994579), Ip6k2 (105994611), Ip6k3 (105999852).
  Phytic acid => 5-PP-InsP5. ATP + Phytic acid <=> ADP + 5-PP-InsP5 (R09087, EC 2.7.4.21). Catalysed by inositol-hexakisphosphate 5-kinase: Ip6k1, Ip6k2, Ip6k3.
  5-PP-InsP5 => 1D-myo-Inositol 1,5-bis(diphosphate) 2,3,4,6-tetrakisphosphate. ATP + 5-PP-InsP5 <=> ADP + 1D-myo-Inositol 1,5-bis(diphosphate) 2,3,4,6-tetrakisphosphate (R08964, EC 2.7.4.24). Catalysed by inositol-hexakisphosphate/diphosphoinositol-pentakisphosphate 1-kinase: Ppip5k1, Ppip5k2.
  D-myo-Inositol 1,3-bisphosphate => Inositol 1-phosphate. D-myo-Inositol 1,3-bisphosphate + H2O <=> Inositol 1-phosphate + Orthophosphate (R03330, EC 3.1.3.64). Catalysed by myotubularin: Mtm1.
  1D-myo-Inositol 3,4,5,6-tetrakisphosphate <=> 1D-myo-Inositol 1,3,4,5,6-pentakisphosphate. ATP + 1D-myo-Inositol 3,4,5,6-tetrakisphosphate <=> ADP + 1D-myo-Inositol 1,3,4,5,6-pentakisphosphate (R03479, EC 2.7.1.134). Catalysed by inositol-1,3,4-trisphosphate 5/6-kinase / inositol-tetrakisphosphate 1-kinase: Itpk1.
  D-Glucose 6-phosphate <=> 1D-myo-Inositol 3-phosphate (R07324, EC 5.5.1.4). Catalysed by myo-inositol-1-phosphate synthase: Isyna1 (105994696).

[Modules complete in this genome]
  Inositol phosphate metabolism, PI=> PIP2 => Ins(1,4,5)P3 => Ins(1,3,4,5)P4 (M00130)
  Inositol phosphate metabolism, Ins(1,3,4,5)P4 => Ins(1,3,4)P3 => myo-inositol (M00131)
  Inositol phosphate metabolism, Ins(1,3,4)P3 => phytate (M00132)
